MapMan bin: Carbohydrate metabolism > starch metabolism > degradation > hydrolysis and phosphorolysis
Species: Secale cereale
Database: MapMan bin assignment (PLAZA 5.0)
Identifier: 3.2.3.3
Parent bin: Carbohydrate metabolism > starch metabolism > degradation
Child terms with annotated genes: Carbohydrate metabolism > starch metabolism > degradation > hydrolysis and phosphorolysis > amylase activities (19); Carbohydrate metabolism > starch metabolism > degradation > hydrolysis and phosphorolysis > starch-debranching activities (2); Carbohydrate metabolism > starch metabolism > degradation > hydrolysis and phosphorolysis > plastidial glucanotransferase (DPE1) (4); Carbohydrate metabolism > starch metabolism > degradation > hydrolysis and phosphorolysis > plastidial alpha-glucan phosphorylase (1)

Carbohydrate metabolism > starch metabolism > degradation > hydrolysis and phosphorolysis > amylase activities (19):
GWHGASIY007962, GWHGASIY033507, GWHGASIY002832, GWHGASIY043429, GWHGASIY008698, GWHGASIY029382, GWHGASIY030426, GWHGASIY033508, GWHGASIY040272, GWHGASIY029236, GWHGASIY002055, GWHGASIY007901, GWHGASIY002053, GWHGASIY002831, GWHGASIY029992, GWHGASIY015537, GWHGASIY033351, GWHGASIY026474, GWHGASIY040256

Carbohydrate metabolism > starch metabolism > degradation > hydrolysis and phosphorolysis > starch-debranching activities (2):
- GWHGASIY021504
- GWHGASIY026660

Carbohydrate metabolism > starch metabolism > degradation > hydrolysis and phosphorolysis > plastidial glucanotransferase (DPE1) (4):
- GWHGASIY007238
- GWHGASIY007249
- GWHGASIY007227
- GWHGASIY043732

Carbohydrate metabolism > starch metabolism > degradation > hydrolysis and phosphorolysis > plastidial alpha-glucan phosphorylase (1):
GWHGASIY028348
